Pyruvate metabolism - Psychrobacillus glaciei
KEGG pathway psyo00620
Organism: Psychrobacillus glaciei (Prokaryotes > Bacteria > Bacilli > Psychrobacillus)
The steps and any description are KEGG's general ones. This genome's genes are matched to them by orthology.
Class: Metabolism > Carbohydrate metabolism

## Pyruvate oxidation, pyruvate => acetyl-CoA (module M00307, complete in this genome)
(1) Pyruvate + Thiamin diphosphate => 2-(alpha-Hydroxyethyl)thiamine diphosphate. Pyruvate + Thiamin diphosphate <=> 2-(alpha-Hydroxyethyl)thiamine diphosphate + CO2 (R00014, EC 1.2.4.1). Catalysed by pyruvate dehydrogenase E1 component subunit alpha: pdhA (PB01_05500); pyruvate dehydrogenase E1 component subunit beta: PB01_05505.
(2) 2-(alpha-Hydroxyethyl)thiamine diphosphate + Enzyme N6-(lipoyl)lysine <=> [Dihydrolipoyllysine-residue acetyltransferase] S-acetyldihydrolipoyllysine + Thiamin diphosphate (R03270, EC 1.2.4.1). Catalysed by pyruvate dehydrogenase E1 component subunit alpha: pdhA; pyruvate dehydrogenase E1 component subunit beta: PB01_05505.
(3) [Dihydrolipoyllysine-residue acetyltransferase] S-acetyldihydrolipoyllysine <=> Acetyl-CoA + Enzyme N6-(dihydrolipoyl)lysine. Acetyl-CoA + Enzyme N6-(dihydrolipoyl)lysine <=> CoA + [Dihydrolipoyllysine-residue acetyltransferase] S-acetyldihydrolipoyllysine (R02569, EC 2.3.1.12). Catalysed by pyruvate dehydrogenase E2 component (dihydrolipoyllysine-residue acetyltransferase): PB01_05510.
Alternative to steps 1-3: Pyruvate => Acetyl-CoA. Pyruvate + CoA + NAD+ <=> Acetyl-CoA + CO2 + NADH + H+ (R00209, EC 1.2.1.104). Catalysed by pyruvate dehydrogenase E1 component subunit alpha: pdhA; pyruvate dehydrogenase E1 component subunit beta: PB01_05505; dihydrolipoyl dehydrogenase: lpdA (PB01_11460), PB01_19065, lpdA (PB01_05515), lpdA (PB01_10380); pyruvate dehydrogenase E2 component (dihydrolipoyllysine-residue acetyltransferase): PB01_05510. Alternatively: 2 Reduced ferredoxin + Acetyl-CoA + CO2 + 2 H+ <=> 2 Oxidized ferredoxin + Pyruvate + CoA (R01196, EC 1.2.7.11). Catalysed by 2-oxoglutarate/2-oxoacid ferredoxin oxidoreductase subunit alpha: PB01_07025; 2-oxoglutarate/2-oxoacid ferredoxin oxidoreductase subunit beta: PB01_07030.
(4) Enzyme N6-(dihydrolipoyl)lysine <=> Enzyme N6-(lipoyl)lysine. Enzyme N6-(dihydrolipoyl)lysine + NAD+ <=> Enzyme N6-(lipoyl)lysine + NADH + H+ (R07618, EC 1.8.1.4). Catalysed by dihydrolipoyl dehydrogenase: lpdA, PB01_19065.

## Phosphate acetyltransferase-acetate kinase pathway, acetyl-CoA => acetate (module M00579, complete in this genome)
(1) Acetyl-CoA <=> Acetyl phosphate. Acetyl-CoA + Orthophosphate <=> CoA + Acetyl phosphate (R00230, EC 2.3.1.8). Catalysed by phosphate acetyltransferase: pta (PB01_03110).
(2) Acetyl phosphate <=> Acetate. ATP + Acetate <=> ADP + Acetyl phosphate (R00315, EC 2.7.2.1). Catalysed by acetate kinase: PB01_13130.

## Further reactions
Oxaloacetate <=> (S)-Malate. (S)-Malate + NAD+ <=> Oxaloacetate + NADH + H+ (R00342, EC 1.1.1.37). Catalysed by malate dehydrogenase: mdh (PB01_13020).
Phosphoenolpyruvate => Pyruvate. ATP + Pyruvate <=> ADP + Phosphoenolpyruvate (R00200, EC 2.7.1.40). Catalysed by pyruvate kinase: pyk (PB01_13045).
Acetyl phosphate => Acetate. Acetyl phosphate + H2O <=> Acetate + Orthophosphate (R00317, EC 3.6.1.7). Catalysed by acylphosphatase: PB01_08875.
Acetate <=> Acetyl adenylate. ATP + Acetate <=> Diphosphate + Acetyl adenylate (R00316, EC 6.2.1.1). Catalysed by acetyl-CoA synthetase: PB01_13165, PB01_13235.
Acetyl adenylate <=> Acetyl-CoA. Acetyl adenylate + CoA <=> AMP + Acetyl-CoA (R00236, EC 6.2.1.1). Catalysed by acetyl-CoA synthetase: PB01_13165, PB01_13235.
Acetyl-CoA => Acetoacetyl-CoA. 2 Acetyl-CoA <=> CoA + Acetoacetyl-CoA (R00238, EC 2.3.1.9). Catalysed by acetyl-CoA C-acetyltransferase: PB01_17270, PB01_00940, PB01_07240, PB01_03250.
Acetyl-CoA => (S)-Malate. (S)-Malate + CoA <=> Acetyl-CoA + H2O + Glyoxylate (R00472, EC 2.3.3.9). Catalysed by malate synthase: PB01_10315.
(S)-Malate <=> Pyruvate. (S)-Malate + NAD+ <=> Pyruvate + CO2 + NADH + H+ (R00214, EC 1.1.1.38). Catalysed by malate dehydrogenase (oxaloacetate-decarboxylating): PB01_01050, PB01_13455.
Pyruvate => Oxaloacetate. ATP + Pyruvate + HCO3- <=> ADP + Orthophosphate + Oxaloacetate (R00344, EC 6.4.1.1). Catalysed by pyruvate carboxylase: pyc (PB01_05615).
Acetate <=> Acetyl-CoA. Succinyl-CoA + Acetate <=> Acetyl-CoA + Succinate (R10343, EC 2.8.3.18). Catalysed by succinyl-CoA:acetate CoA-transferase: PB01_20235.
Acetyl-CoA => Malonyl-CoA. ATP + Acetyl-CoA + HCO3- <=> ADP + Orthophosphate + Malonyl-CoA (R00742, EC 6.4.1.2). Catalysed by acetyl-CoA carboxylase, biotin carboxylase subunit: accC (PB01_11550), PB01_05760; acetyl-CoA carboxylase carboxyl transferase subunit alpha: accA (PB01_13055); acetyl-CoA carboxylase carboxyl transferase subunit beta: PB01_13060; acetyl-CoA carboxylase biotin carboxyl carrier protein: accB (PB01_11555), PB01_05765.
Acetyl-CoA => alpha-Isopropylmalate. alpha-Isopropylmalate + CoA <=> Acetyl-CoA + 3-Methyl-2-oxobutanoic acid + H2O (R01213, EC 2.3.3.13). Catalysed by 2-isopropylmalate synthase: PB01_04845.
(R)-Lactate => Pyruvate. (R)-Lactate + 2 Ferricytochrome c <=> Pyruvate + 2 Ferrocytochrome c + 2 H+ (R00197, EC 1.1.2.4). Catalysed by D-lactate dehydrogenase (cytochrome): PB01_12900.
Oxaloacetate <=> Phosphoenolpyruvate. ATP + Oxaloacetate <=> ADP + Phosphoenolpyruvate + CO2 (R00341, EC 4.1.1.49). Catalysed by phosphoenolpyruvate carboxykinase (ATP): pckA (PB01_13475).
Phosphoenolpyruvate => Pyruvate. Nucleoside triphosphate + Pyruvate <=> NDP + Phosphoenolpyruvate (R02320, EC 2.7.1.40). Catalysed by pyruvate kinase: pyk.
(S)-Malate <=> Fumarate. (S)-Malate <=> Fumarate + H2O (R01082, EC 4.2.1.2). Catalysed by fumarate hydratase, class I: PB01_16030; fumarate hydratase, class II: fumC (PB01_18295).
(S)-Malate <=> Oxaloacetate. (S)-Malate + FAD <=> Oxaloacetate + FADH2 (R01257, EC 1.1.5.4). Catalysed by malate dehydrogenase (quinone): PB01_01500.
(S)-Lactate => Acetate. (S)-Lactate + Oxygen <=> Acetate + CO2 + H2O (R00319, EC 1.13.12.4). Catalysed by lactate 2-monooxygenase: PB01_07965.
Acetaldehyde <=> Acetate. Acetaldehyde + NAD+ + H2O <=> Acetate + NADH + H+ (R00710, EC 1.2.1.3). Catalysed by aldehyde dehydrogenase (NAD+): PB01_19130, PB01_05270.
Acetaldehyde <=> Acetate. Acetaldehyde + NADP+ + H2O <=> Acetate + NADPH + H+ (R00711, EC 1.2.1.-). Catalysed by aldehyde dehydrogenase: PB01_20215.
(R)-S-Lactoylglutathione => (R)-Lactate. (R)-S-Lactoylglutathione + H2O <=> Glutathione + (R)-Lactate (R01736, EC 3.1.2.6). Catalysed by hydroxyacylglutathione hydrolase: PB01_11680, PB01_08955.
Methylglyoxal <=> (S)-Lactaldehyde. (S)-Lactaldehyde + NADP+ <=> Methylglyoxal + NADPH + H+ (R02260, EC 1.1.1.283). Catalysed by methylglyoxal/glyoxal reductase: PB01_10775.
(R)-S-Lactoylglutathione <=> Methylglyoxal. (R)-S-Lactoylglutathione <=> Glutathione + Methylglyoxal (R02530, EC 4.4.1.5). Catalysed by lactoylglutathione lyase: PB01_17665.

## Modules complete in this genome
Phosphate acetyltransferase-acetate kinase pathway, acetyl-CoA => acetate (M00579)
Pyruvate oxidation, pyruvate => acetyl-CoA (M00307)
